Organism: Glycine max
Source: PlantRegMap
Method: promoter motif matches that lie in conserved elements or pass the FunTFBS conservation filter

Targets with a functional binding site (FunTFBS) (20):
Glyma.18G224500, Glyma.03G209700, Glyma.03G220800, Glyma.19G252600, Glyma.10G027100, Glyma.09G110100, Glyma.19G207000, Glyma.15G248800, Glyma.05G091100, Glyma.20G228000, Glyma.03G210600, Glyma.10G224500, Glyma.11G216300, Glyma.20G167300, Glyma.17G169700, Glyma.06G248900, Glyma.15G101800, Glyma.12G206700, Glyma.18G214200, Glyma.07G091600

Targets with a motif in a conserved element (118):
Glyma.13G036600 Glyma.08G258700 Glyma.18G282800 Glyma.05G032200 Glyma.13G012100 Glyma.19G199400 Glyma.10G086800 Glyma.17G043100 Glyma.13G352100 Glyma.07G039500 Glyma.18G140900 Glyma.07G039000 Glyma.18G143000 Glyma.09G112300 Glyma.06G286800 Glyma.04G067100 Glyma.02G020700 Glyma.13G167200 Glyma.03G222100 Glyma.12G119300 Glyma.13G292200 Glyma.02G248200 Glyma.02G283800 Glyma.16G037800 Glyma.04G126800
Glyma.15G077000 Glyma.13G167300 Glyma.04G006300 Glyma.13G286900 Glyma.13G236600 Glyma.01G156200 Glyma.14G188600 Glyma.18G047400 Glyma.12G209100 Glyma.17G114900 Glyma.03G190900 Glyma.18G047300 Glyma.06G042200 Glyma.09G283000 Glyma.20G016000 Glyma.05G113700 Glyma.19G217800 Glyma.18G189100 Glyma.14G047200 Glyma.02G171900 Glyma.01G152700 Glyma.10G285000 Glyma.12G214700 Glyma.15G118400 Glyma.11G165000
Glyma.09G135100 Glyma.18G282300 Glyma.06G006000 Glyma.19G141700 Glyma.06G275200 Glyma.20G095000 Glyma.01G150700 Glyma.16G093300 Glyma.11G064800 Glyma.01G075500 Glyma.12G039800 Glyma.03G259700 Glyma.17G043200 Glyma.14G162900 Glyma.18G120400 Glyma.15G226000 Glyma.13G021100 Glyma.08G257900 Glyma.15G082900 Glyma.12G205800 Glyma.09G217900 Glyma.06G042100 Glyma.17G111500 Glyma.09G272600 Glyma.04G158600
Glyma.04G041200 Glyma.03G252800 Glyma.10G160400 Glyma.05G150200 Glyma.01G132200 Glyma.04G066400 Glyma.14G153400 Glyma.01G138900 Glyma.12G188800 Glyma.03G011200 Glyma.10G180200 Glyma.01G201300 Glyma.12G033800 Glyma.19G206100 Glyma.02G188300 Glyma.13G024100 Glyma.15G064500 Glyma.15G038700 Glyma.14G103700 Glyma.18G111300 Glyma.09G013700 Glyma.14G068300 Glyma.08G057900 Glyma.04G056400 Glyma.09G012800
Glyma.17G038400 Glyma.08G006700 Glyma.19G022500 Glyma.16G186900 Glyma.06G284000 Glyma.01G174900 Glyma.06G175900 Glyma.06G119600 Glyma.10G014200 Glyma.04G065100 Glyma.10G117900 Glyma.07G259100 Glyma.05G009400 Glyma.06G311400 Glyma.03G114400 Glyma.14G072800 Glyma.01G141100 Glyma.08G250800

Regulon: Glyma.13G295400 targets
